Organism: Salvia bowleyana
Source: MapMan bin assignment (PLAZA 5.0)

Component THOC1/HPR1 (1):
SalBow5G1256

Component THOC2/Tho2 (1):
SalBow2G1878

Component THOC5 (4):
SalBow8G5418, SalBow8G2832, SalBow8G3632, SalBow8G0374

Component THOC6 (1):
SalBow1G2294

Component THOC7 (1):
SalBow6G2568

MapMan bin: RNA processing > messenger ribonucleoparticle (mRNP) export > TREX/THO mRNP trafficking complex > THO subcomplex
Identifier: 16.10.1.1
Parent bin: RNA processing > messenger ribonucleoparticle (mRNP) export > TREX/THO mRNP trafficking complex
Child terms with annotated genes: RNA processing > messenger ribonucleoparticle (mRNP) export > TREX/THO mRNP trafficking complex > THO subcomplex > component THOC1/HPR1 (1); RNA processing > messenger ribonucleoparticle (mRNP) export > TREX/THO mRNP trafficking complex > THO subcomplex > component THOC2/Tho2 (1); RNA processing > messenger ribonucleoparticle (mRNP) export > TREX/THO mRNP trafficking complex > THO subcomplex > component THOC5 (4); RNA processing > messenger ribonucleoparticle (mRNP) export > TREX/THO mRNP trafficking complex > THO subcomplex > component THOC6 (1); RNA processing > messenger ribonucleoparticle (mRNP) export > TREX/THO mRNP trafficking complex > THO subcomplex > component THOC7 (1)
